Organism: Zoysia japonica ssp. nagirizaki
Source: MapMan bin assignment (PLAZA 5.0)

Genes assigned to this bin (2):
- Zjn_sc00055.1.g00400.1.sm.mkhc
- Zjn_sc00021.1.g02740.1.sm.mkhc

MapMan bin: Protein homeostasis > ubiquitin-proteasome system > membrane-associated protein degradation > CDC48-NPL4-UFD1 chaperone complex > component NPL4
Identifier: 19.2.4.1.3
Parent bin: Protein homeostasis > ubiquitin-proteasome system > membrane-associated protein degradation > CDC48-NPL4-UFD1 chaperone complex
